# Nucleotide metabolism > deoxynucleotides

Organism: Arabidopsis thaliana
Source: MapMan bin assignment (MapMan store resource 532)

Nucleotide metabolism > deoxynucleotides > biosynthesis (6):
THY-2, RNR1, THY-1, TSO2, RNR2A, AT2G21550

Nucleotide metabolism > deoxynucleotides > salvage pathway (9):
- AT4G23895 (Pleckstrin homology (PH) domain-containing protein)
- AT4G23900 (Nucleoside diphosphate kinase family protein)
- dNK (P-loop containing nucleoside triphosphate hydrolases superfamily protein)
- NDPK1 (nucleoside diphosphate kinase)
- NDPK2 (nucleoside diphosphate kinase 2)
- NDPK3 (nucleoside diphosphate kinase 3)
- TK1a (Thymidine kinase)
- TK1b (Thymidine kinase)
- ZEU1 (P-loop containing nucleoside triphosphate hydrolases superfamily protein)

Nucleotide metabolism > deoxynucleotides > catabolism (4):
AT3G48540, AT5G40270, DUT1, AT5G40290

Identifier: 6.3
Parent bin: Nucleotide metabolism
Child terms with annotated genes: Nucleotide metabolism > deoxynucleotides > biosynthesis (6); Nucleotide metabolism > deoxynucleotides > salvage pathway (9); Nucleotide metabolism > deoxynucleotides > catabolism (4)
